MapMan bin: Solute transport > channels > ligand-gated cation channel (GLR)
Species: Aegilops tauschii
Database: MapMan bin assignment (PLAZA 5.0)
Identifier: 24.3.9
Parent bin: Solute transport > channels

Genes assigned to this bin (26):
- AET7Gv20385700
- AET2Gv20597800
- AET5Gv20529800
- AET5Gv20528600
- AET5Gv20609000
- AET1Gv20939600
- AET5Gv20529900
- AET6Gv20861200
- AET7Gv21113100
- AET7Gv20388500
- AET5Gv20130900
- AET5Gv20528800
- AET6Gv20862200
- AET7Gv20385600
- AET2Gv20470100
- AET5Gv20529300
- AET5Gv20529200
- AET7Gv20845200
- AET7Gv20388400
- AET6Gv20128500
- AET2Gv21017900
- AET7Gv20385900
- AET6Gv20124900
- AET5Gv20531700
- AET2Gv20043500
- AET2Gv21004900
